CTP biosynthesis via salvage pathway in Streptococcus infantis ATCC 700779

Class: Pyrimidine metabolism. Proteins placed by automatic annotation (unreviewed entries).

Sub-pathway: CTP from cytidine
Step 1 of 3: uridine/cytidine kinase (EC 2.7.1.48). Genes: udk (HMPREF9423_0901, E8K088)
  uridine + ATP = UMP + ADP + H(+) [RHEA:16825]
  cytidine + ATP = CMP + ADP + H(+) [RHEA:24674]
